# Various types of N-glycan biosynthesis - Schistosoma haematobium (urinary blood fluke)
KEGG pathway shx00513
Organism: Schistosoma haematobium (urinary blood fluke) (Eukaryotes > Animals > other Protostomes > Flatworms)
The steps and any description are KEGG's general ones. This genome's genes are matched to them by orthology.
Class: Metabolism > Glycan biosynthesis and metabolism

## Reactions
(Glc)3 (GlcNAc)2 (Man)9 (PP-Dol)1 + Protein asparagine => Dolichyl diphosphate + (Glc)3 (GlcNAc)2 (Man)9 (Asn)1. Protein asparagine + G00008 <=> Dolichyl diphosphate + G00009 (R05976, EC 2.4.99.18). Catalysed by dolichyl-diphosphooligosaccharide---protein glycosyltransferase: STT3B (MS3_00008714); dolichyl-diphosphooligosaccharide---protein glycosyltransferase subunit 1 (ribophorin I): RPN1_1 (MS3_00004837); dolichyl-diphosphooligosaccharide---protein glycosyltransferase subunit 2 (ribophorin II): RPN2_2 (MS3_00009601); dolichyl-diphosphooligosaccharide---protein glycosyltransferase subunit DDOST/WBP1: MS3_00005464; dolichyl-diphosphooligosaccharide---protein glycosyltransferase subunit MAGT1/TUSC3: TUSC3_1 (MS3_00000395).
(GlcNAc)2 (Man)8 (Asn)1 => (GlcNAc)2 (Man)5 (Asn)1. G10694 + 3 H2O <=> G00012 + 3 D-Mannose (R12479, EC 3.2.1.113). Catalysed by mannosyl-oligosaccharide alpha-1,2-mannosidase: MAN1A2_1 (MS3_00003907).
(GlcNAc)3 (Man)5 (Asn)1 => (GlcNAc)3 (Man)3 (Asn)1. G00013 + 2 H2O <=> G00014 + 2 alpha-D-Mannose (R05984, EC 3.2.1.114). Catalysed by alpha-mannosidase II: MAN2A1_1 (MS3_00009069).
(GlcNAc)3 (Man)3 (Asn)1 => (GlcNAc)4 (Man)3 (Asn)1. UDP-N-acetyl-D-glucosamine + G00014 <=> UDP + G00015 (R05985, EC 2.4.1.143). Catalysed by alpha-1,6-mannosyl-glycoprotein beta-1,2-N-acetylglucosaminyltransferase: MGAT2_1 (MS3_00007943).
(GlcNAc)4 (Man)3 (Xyl)1 (Asn)1 => (GlcNAc)4 (LFuc)1 (Man)3 (Xyl)1 (Asn)1. GDP-L-fucose + G00179 <=> GDP + G13056 (R09318, EC 2.4.1.214). Catalysed by glycoprotein 3-alpha-L-fucosyltransferase: FUT9_3 (MS3_00004047), FUT9_7 (MS3_00008027).
(GlcNAc)3 (LFuc)1 (Man)3 (Asn)1 => (GlcNAc)3 (LFuc)2 (Man)3. GDP-L-fucose + G10770 <=> GDP + G05477 (R11318, EC 2.4.1.214). Catalysed by glycoprotein 3-alpha-L-fucosyltransferase: FUT9_3, FUT9_7.
UDP-N-acetyl-D-glucosamine + N-Acetyl-D-glucosaminyldiphosphodolichol <=> UDP + N,N'-Chitobiosyldiphosphodolichol (R05970, EC 2.4.1.141). Catalysed by beta-1,4-N-acetylglucosaminyltransferase: ALG13 (MS3_00006579); beta-1,4-N-acetylglucosaminyltransferase: ALG14 (MS3_00006619).
GDP-D-mannose + N,N'-Chitobiosyldiphosphodolichol <=> GDP + G00003 (R05972, EC 2.4.1.142). Catalysed by beta-1,4-mannosyltransferase: ALG1 (MS3_00004096).
GDP-D-mannose + G00003 <=> GDP + G00004 (R05973, EC 2.4.1.132). Catalysed by alpha-1,3/alpha-1,6-mannosyltransferase: ALG2_1 (MS3_00005848).
G00005 + GDP-D-mannose <=> G10526 + GDP (R06127, EC 2.4.1.131). Catalysed by alpha-1,2-mannosyltransferase: ALG11_1 (MS3_00005377).
G10526 + GDP-D-mannose <=> G00006 + GDP (R06128, EC 2.4.1.131). Catalysed by alpha-1,2-mannosyltransferase: ALG11_1.
GDP-D-mannose + G00004 <=> GDP + G00005 (R06238, EC 2.4.1.257). Catalysed by alpha-1,3/alpha-1,6-mannosyltransferase: ALG2_1.
Dolichyl phosphate D-mannose + G00006 <=> Dolichyl phosphate + G10595 (R06258, EC 2.4.1.258). Catalysed by alpha-1,3-mannosyltransferase: ALG3_1 (MS3_00005373).
Dolichyl phosphate D-mannose + G10597 <=> Dolichyl phosphate + G00007 (R06261, EC 2.4.1.261). Catalysed by alpha-1,2-mannosyltransferase: ALG9_1 (MS3_00003435).

## Interactions and regulation (reference wiring, genes placed by orthology)
Key: -> activation, -| inhibition, => induced expression, =| repressed expression, --- binding, -+- dissociation, ..> indirect effect, -/- lost interaction, ... state change.
MAN2A1_1 is linked to MGAT2_1 (relation type not given)
FUT9_3/FUT9_7 is linked to MS3_00002986 [HEXA_B]/MS3_00010864 [HEXA_B] (relation type not given)

## Other genes on the map
MS3_00002986: hypothetical protein [K12373; EC 3.2.1.52]
MS3_00010864: hypothetical protein [K12373; EC 3.2.1.52]
